# Ror2
Organism: Mus musculus (translated from human by orthology)
Evidence: text mining, prediction, high-throughput screens or automatic expansion of pathway diagrams; not curated as such by hand
Identifier: Q9Z138
Protein name: Tyrosine-protein kinase transmembrane receptor ROR2

Text-mined or predicted regulation:
Epas1 (Endothelial PAS domain-containing protein 1) induces transcription of Ror2 [ExTRI; PMID 20185829]
Rora (Nuclear receptor ROR-alpha) induces transcription of Ror2 [ExTRI; PMID 24158497]
Transcription factors without a cited paper, each regulates transcription of Ror2: Ahr, Arnt, Atf1, Atf7, Bhlhe22, Cebpg, Clock, Crem, E2f6, Eomes, Foxk2, Foxo1, Gata1, Gm28047, Hif1a, Hmbox1, Ikzf1, Irf9, Lef1, Mafg, Mafk, Max, Mycn, Nanog, Ncoa1, Ncoa3, Neurod1, Nfe2, Nfe2l2, Nr2f2, Pbx2, Pgr, Pknox1, Pou5f1, Runx2, Setdb1, Six2, Smad1, Smad4, Sox6, Tead4, Terf1, Tp73, Zeb2, Znf143, Znf24 [ReMap, DoRothEA confidence D]; Cebpa, E2f1, Egr1, Esr1, Fos, Foxa1, Gata3, Hnf4a, Prdm14, Runx1, Stat1, Tal1, Tp53 [PAZAR, DoRothEA confidence D]; Ctcf [HOCOMOCO, PAZAR, ReMap, DoRothEA confidence B]; Foxp1, Znf263 [PAZAR, ReMap, DoRothEA confidence B]; Meis2, Mitf, Nr2f1, Twist1 [ARACNe-GTEx, ReMap, DoRothEA confidence C]; Tfap2c [ARACNe-GTEx, PAZAR, DoRothEA confidence D]
Phosphorylation at Ser864 by Wnt5a [Sparser; PMID 22017973]